Carbohydrate-active enzymes of one genome, by CAZy family (locus or protein name [GenBank protein]).
Glycoside Hydrolases (GH) in 100 proteins; GlycosylTransferases (GT) in 44 proteins; Polysaccharide Lyases (PL) in 19 proteins; Carbohydrate Esterases (CE) in 10 proteins; Carbohydrate-Binding Modules (CBM) in 13 proteins

GH1
  Pr1d_27500 (Bgla_1) [QEG35451.1]
GH2
  Pr1d_30520 (Lacz_1) [QEG35746.1]
  Pr1d_25090 (LacL) [QEG35215.1]
  Pr1d_30550 (Lacz_2) [QEG35749.1]
  Pr1d_14260 (EbgA) [QEG34153.1]
GH2+CBM32
  Pr1d_45810 (Lacz_3) [QEG37240.1]
GH3
  Pr1d_13440 (Bglx_2) [QEG34072.1]
  Pr1d_16400 (YbbD) [QEG34364.1]
  Pr1d_37500 (Bglx_3) [QEG36436.1]
  Pr1d_12530 (Bglx_1) [QEG33982.1]
GH5
  Pr1d_12520 (EgL) [QEG33981.1]
  Pr1d_12630 [QEG33992.1]
  Pr1d_11890 [QEG33919.1]
  Pr1d_18010 [QEG34521.1]
  Pr1d_45790 (CelA) [QEG37238.1]
GH9
  Pr1d_48860 (CelD) [QEG37540.1]
GH10
  Pr1d_03440 [QEG33083.1]
  Pr1d_37490 (XylI) [QEG36435.1]
  Pr1d_37430 (XlnA) [QEG36429.1]
GH13
  Pr1d_17310 (AmyB) [QEG34451.1]
  Pr1d_38840 (TvaII) [QEG36570.1]
GH15
  Pr1d_27710 (CgA) [QEG35472.1]
GH16
  Pr1d_37310 (Bgla_2) [QEG36417.1]
GH17
  Pr1d_37390 [QEG36425.1]
GH18
  Pr1d_07800 (ChiB) (fragment) [QEG33516.1]
GH25
  Pr1d_45000 (Acm_1) [QEG37159.1]
  Pr1d_48990 (Acm_2) [QEG37553.1]
GH26
  Pr1d_11770 (Mana_1) [QEG33907.1]
GH28
  Pr1d_27150 (PehX) [QEG35416.1]
  Pr1d_53300 (PehA) [QEG37982.1]
  Pr1d_37510 (Pgl_2) [QEG36437.1]
  Pr1d_30770 (Pgl_1) [QEG35771.1]
GH30
  Pr1d_38740 (Xync_2) [QEG36560.1]
  Pr1d_37420 [QEG36428.1]
  Pr1d_38670 (Xync_1) [QEG36553.1]
GH32
  Pr1d_47180 (SacA) [QEG37375.1]
  Pr1d_47150 (Sacc_1) [QEG37372.1]
  Pr1d_47170 (Sacc_2) [QEG37374.1]
  Pr1d_47410 (Sacc_5) [QEG37398.1]
  Pr1d_47190 (Sacc_3) [QEG37376.1]
GH33
  Pr1d_30560 [QEG35750.1]
GH38
  Pr1d_36720 (MngB) [QEG36358.1]
GH43
  Pr1d_47400 [QEG37397.1]
  Pr1d_27110 [QEG35412.1]
GH43+GH29
  Pr1d_30720 [QEG35766.1]
GH44
  Pr1d_45800 (Mana_3) [QEG37239.1]
GH51
  Pr1d_48480 (Abf2_2) [QEG37502.1]
  Pr1d_47390 (Abf2_1) [QEG37396.1]
GH55
  Pr1d_37410 [QEG36427.1]
GH57
  Pr1d_08660 (AmyA) [QEG33602.1]
GH78
  Pr1d_30620 [QEG35756.1]
GH88
  Pr1d_38180 (UgL) [QEG36504.1]
GH94
  Pr1d_27410 (ChbP) [QEG35442.1]
GH95
  Pr1d_30410 [QEG35735.1]
  Pr1d_30530 [QEG35747.1]
GH97
  Pr1d_40250 [QEG36689.1]
GH99
  Pr1d_40310 [QEG36695.1]
GH106
  Pr1d_27180 [QEG35419.1]
GH113
  Pr1d_12640 [QEG33993.1]
GH117
  Pr1d_27130 [QEG35414.1]
GH127
  Pr1d_30430 (Hypba1_2) [QEG35737.1]
GH130
  Pr1d_53480 (fragment) [QEG38000.1]
  Pr1d_11880 [QEG33918.1]
  Pr1d_53500 [QEG38002.1]
  Pr1d_20110 [QEG34729.1]
  Pr1d_12610 [QEG33990.1]
GH137
  Pr1d_30540 [QEG35748.1]
GH142
  Pr1d_30420 (Hypba2) [QEG35736.1]
GH144
  Pr1d_27430 [QEG35444.1]
  Pr1d_27540 [QEG35455.1]
GH149
  Pr1d_37380 [QEG36424.1]
GH165
  Pr1d_47320 [QEG37389.1]
  Pr1d_06800 [QEG33417.1]
  Pr1d_47430 [QEG37400.1]
  Pr1d_47210 [QEG37378.1]
  Pr1d_06910 [QEG33428.1]
  Pr1d_47340 [QEG37391.1]
  Pr1d_04420 [QEG33181.1]
GH171
  Pr1d_45110 (Estb_2) [QEG37170.1]
GH173
  Pr1d_11860 [QEG33916.1]
GH177
  Pr1d_17380 [QEG34458.1]
  Pr1d_04230 (Yvaa_1) [QEG33162.1]
  Pr1d_35920 (Iolg_8) [QEG36280.1]
  Pr1d_07010 [QEG33438.1]
  Pr1d_51570 (Iolg_14) [QEG37810.1]
GH194
  Pr1d_27440 [QEG35445.1]
GH195
  Pr1d_36850 (Atsa_15) [QEG36371.1]
  Pr1d_36770 [QEG36363.1]
GHnc
  Pr1d_01240 [QEG32863.1]
  Pr1d_36860 [QEG36372.1]
  Pr1d_38820 (CgT) [QEG36568.1]
  Pr1d_27970 [QEG35497.1]
  Pr1d_11600 (XynB) [QEG33890.1]
  Pr1d_37070 [QEG36393.1]
GT1
  Pr1d_44860 [QEG37146.1]
GT2
  Pr1d_50270 [QEG37681.1]
  Pr1d_04850 (Arnc_1) [QEG33224.1]
  Pr1d_25900 [QEG35294.1]
  Pr1d_33460 (IcaA) [QEG36037.1]
  Pr1d_15070 [QEG34234.1]
  Pr1d_21130 (SpsA) [QEG34828.1]
  Pr1d_18170 (Arnc_2) [QEG34537.1]
  Pr1d_33490 [QEG36040.1]
  Pr1d_19630 (Arnc_3) [QEG34681.1]
GT4
  Pr1d_53490 (PimB) [QEG38001.1]
  Pr1d_39630 (Tuac_2) [QEG36648.1]
  Pr1d_19800 (Mfpsa_2) [QEG34698.1]
  Pr1d_29430 (Epsf_5) (fragment) [QEG35641.1]
  Pr1d_39610 [QEG36646.1]
  Pr1d_19780 (Msha_3) [QEG34696.1]
  Pr1d_19740 (fragment) [QEG34692.1]
  Pr1d_19990 (CotsA) [QEG34717.1]
  Pr1d_53250 (Msha_6) [QEG37977.1]
  Pr1d_21060 (Glga_2) [QEG34821.1]
  Pr1d_01210 (Mfpsa_1) [QEG32860.1]
  Pr1d_21150 (Msha_4) [QEG34830.1]
  Pr1d_20050 (Mfpsa_3) [QEG34723.1]
  Pr1d_34870 (PglA) [QEG36178.1]
  Pr1d_33500 (Msha_5) [QEG36041.1]
  Pr1d_33480 (Tuac_1) [QEG36039.1]
  Pr1d_23360 (KanF) [QEG35045.1]
  Pr1d_05200 (Msha_1) [QEG33259.1]
GT5
  Pr1d_08640 (Glga_1) [QEG33600.1]
GT8
  Pr1d_21020 (GspA) [QEG34817.1]
GT12
  Pr1d_03400 [QEG33079.1]
GT19
  Pr1d_43770 [QEG37037.1]
GT25
  Pr1d_20030 [QEG34721.1]
GT26
  Pr1d_29370 (Taga_2) [QEG35635.1]
  Pr1d_21000 (Taga_1) [QEG34815.1]
GT28
  Pr1d_13870 (MurG) [QEG34115.1]
GT30
  Pr1d_38270 (WaaA) [QEG36513.1]
GT35
  Pr1d_44630 (MalP) (fragment) [QEG37123.1]
GTnc
  Pr1d_21680 [QEG34880.1]
  Pr1d_20010 (fragment) [QEG34719.1]
  Pr1d_45840 [QEG37243.1]
  Pr1d_22630 [QEG34974.1]
  Pr1d_19750 (Msha_2) [QEG34693.1]
  Pr1d_33530 [QEG36044.1]
PL1
  Pr1d_37540 [QEG36440.1]
  Pr1d_37570 [QEG36443.1]
  Pr1d_41130 [QEG36777.1]
  Pr1d_37550 [QEG36441.1]
  Pr1d_14420 [QEG34169.1]
  Pr1d_53200 [QEG37972.1]
  Pr1d_30740 [QEG35768.1]
  Pr1d_30490 [QEG35743.1]
  Pr1d_30730 [QEG35767.1]
  Pr1d_27170 [QEG35418.1]
PL6
  Pr1d_37740 (Cslb_1) [QEG36460.1]
  Pr1d_37790 (Cslb_2) [QEG36465.1]
  Pr1d_37850 (Cslb_3) (fragment) [QEG36471.1]
PL9
  Pr1d_27090 (Pell_1) [QEG35410.1]
  Pr1d_37560 (Pell_2) [QEG36442.1]
PL11
  Pr1d_27030 (Yesw_1) [QEG35404.1]
  Pr1d_27140 (Yesw_2) [QEG35415.1]
PL15
  Pr1d_35930 [QEG36281.1]
PL22
  Pr1d_04660 (OgL) [QEG33205.1]
CE8+CE12
  Pr1d_37520 (RhgT) [QEG36438.1]
CE11
  Pr1d_23070 (LpxC) (fragment) [QEG35017.1]
CE12
  Pr1d_27160 (YesY) [QEG35417.1]
CE14
  Pr1d_07110 (Mca_1) [QEG33448.1]
  Pr1d_12870 (MshB) [QEG34015.1]
CE15
  Pr1d_21630 [QEG34875.1]
CE19
  Pr1d_06400 [QEG33379.1]
CE20
  Pr1d_03380 [QEG33077.1]
  Pr1d_35780 [QEG36266.1]
CBM20
  Pr1d_32690 (ApU) [QEG35960.1]
CBM35+GH26
  Pr1d_12400 (Mana_2) [QEG33969.1]
CBM38
  Pr1d_15270 [QEG34253.1]
CBM38+GH32
  Pr1d_47350 (Sacc_4) [QEG37392.1]
CBM40+GH165
  Pr1d_04540 [QEG33193.1]
CBM48
  Pr1d_31010 [QEG35795.1]
CBM48+GH13
  Pr1d_22810 (GlgX) [QEG34991.1]
  Pr1d_22170 (GlgB) [QEG34929.1]
CBM50
  Pr1d_23280 [QEG35038.1]
  Pr1d_48160 [QEG37470.1]
CBM51
  Pr1d_28750 [QEG35574.1]
CBM108
  Pr1d_12540 [QEG33983.1]

Together, these records describe Bythopirellula goksoeyrii Pr1d.